Glycolysis / Gluconeogenesis - Parvicella tangerina
KEGG pathway ptan00010
Organism: Parvicella tangerina (Prokaryotes > Bacteria > Bacteroidota > Parvicella)
The steps and any description are KEGG's general ones. This genome's genes are matched to them by orthology.
Class: Metabolism > Carbohydrate metabolism

Glycolysis is the process of converting glucose into pyruvate and generating small amounts of ATP (energy) and NADH (reducing power). It is a central pathway that produces important precursor metabolites: six-carbon compounds of glucose-6P and fructose-6P and three-carbon compounds of glycerone-P, glyceraldehyde-3P, glycerate-3P, phosphoenolpyruvate, and pyruvate. Acetyl-CoA, another important precursor metabolite, is produced by oxidative decarboxylation of pyruvate. When the enzyme genes of this pathway are examined in completely sequenced genomes, the reaction steps of three-carbon compounds from glycerone-P to pyruvate form a conserved core module, which is found in almost all organisms and which sometimes contains operon structures in bacterial genomes. Gluconeogenesis is a synthesis pathway of glucose from noncarbohydrate precursors. It is essentially a reversal of glycolysis with minor variations of alternative paths.

Gluconeogenesis, oxaloacetate => fructose-6P (module M00003, complete in this genome)
(1) Oxaloacetate => Phosphoenolpyruvate. ATP + Oxaloacetate <=> ADP + Phosphoenolpyruvate + CO2 (R00341, EC 4.1.1.49). Catalysed by phosphoenolpyruvate carboxykinase (ATP): pckA (CRYO30217_00946).
(2) Phosphoenolpyruvate <=> 2-Phospho-D-glycerate. 2-Phospho-D-glycerate <=> Phosphoenolpyruvate + H2O (R00658, EC 4.2.1.11). Catalysed by enolase 1/2/3: eno (CRYO30217_00884).
(3) 2-Phospho-D-glycerate <=> 3-Phospho-D-glycerate (R01518, EC 5.4.2.12). Catalysed by 2,3-bisphosphoglycerate-independent phosphoglycerate mutase: gpmI (CRYO30217_03506).
(4) 3-Phospho-D-glycerate <=> 3-Phospho-D-glyceroyl phosphate. ATP + 3-Phospho-D-glycerate <=> ADP + 3-Phospho-D-glyceroyl phosphate (R01512, EC 2.7.2.3). Catalysed by phosphoglycerate kinase: pgk (CRYO30217_02181).
(5) 3-Phospho-D-glyceroyl phosphate <=> D-Glyceraldehyde 3-phosphate. D-Glyceraldehyde 3-phosphate + Orthophosphate + NAD+ <=> 3-Phospho-D-glyceroyl phosphate + NADH + H+ (R01061, EC 1.2.1.12). Catalysed by glyceraldehyde 3-phosphate dehydrogenase (phosphorylating): gap (CRYO30217_02484), gap2 (CRYO30217_02555).
(6) D-Glyceraldehyde 3-phosphate <=> Glycerone phosphate (R01015, EC 5.3.1.1). Catalysed by triosephosphate isomerase (TIM): tpiA (CRYO30217_02470).
(7) Glycerone phosphate + D-Glyceraldehyde 3-phosphate <=> D-Fructose 1,6-bisphosphate. D-Fructose 1,6-bisphosphate <=> Glycerone phosphate + D-Glyceraldehyde 3-phosphate (R01068, EC 4.1.2.13). Catalysed by fructose-bisphosphate aldolase, class I: fbaB (CRYO30217_00667).
(8) D-Fructose 1,6-bisphosphate => D-Fructose 6-phosphate. D-Fructose 1,6-bisphosphate + H2O <=> D-Fructose 6-phosphate + Orthophosphate (R00762, EC 3.1.3.11). Catalysed by fructose-1,6-bisphosphatase I: fbp (CRYO30217_00049).

Pyruvate oxidation, pyruvate => acetyl-CoA (module M00307, complete in this genome)
(1) Pyruvate + Thiamin diphosphate => 2-(alpha-Hydroxyethyl)thiamine diphosphate. Pyruvate + Thiamin diphosphate <=> 2-(alpha-Hydroxyethyl)thiamine diphosphate + CO2 (R00014, EC 1.2.4.1). Catalysed by pyruvate dehydrogenase E1 component subunit alpha: acoA (CRYO30217_01222); pyruvate dehydrogenase E1 component subunit beta: bfmBAB (CRYO30217_00202).
(2) 2-(alpha-Hydroxyethyl)thiamine diphosphate + Enzyme N6-(lipoyl)lysine <=> [Dihydrolipoyllysine-residue acetyltransferase] S-acetyldihydrolipoyllysine + Thiamin diphosphate (R03270, EC 1.2.4.1). Catalysed by pyruvate dehydrogenase E1 component subunit alpha: acoA; pyruvate dehydrogenase E1 component subunit beta: bfmBAB.
(3) [Dihydrolipoyllysine-residue acetyltransferase] S-acetyldihydrolipoyllysine <=> Acetyl-CoA + Enzyme N6-(dihydrolipoyl)lysine. Acetyl-CoA + Enzyme N6-(dihydrolipoyl)lysine <=> CoA + [Dihydrolipoyllysine-residue acetyltransferase] S-acetyldihydrolipoyllysine (R02569, EC 2.3.1.12). Catalysed by pyruvate dehydrogenase E2 component (dihydrolipoyllysine-residue acetyltransferase): pdhC (CRYO30217_01223).
Alternative to steps 1-3: Pyruvate => Acetyl-CoA. Pyruvate + CoA + NAD+ <=> Acetyl-CoA + CO2 + NADH + H+ (R00209, EC 1.2.1.104). Catalysed by pyruvate dehydrogenase E1 component subunit alpha: acoA; pyruvate dehydrogenase E1 component subunit beta: bfmBAB; dihydrolipoyl dehydrogenase: lpd_1 (CRYO30217_02253), lpd_2 (CRYO30217_03013); pyruvate dehydrogenase E2 component (dihydrolipoyllysine-residue acetyltransferase): pdhC.
(4) Enzyme N6-(dihydrolipoyl)lysine <=> Enzyme N6-(lipoyl)lysine. Enzyme N6-(dihydrolipoyl)lysine + NAD+ <=> Enzyme N6-(lipoyl)lysine + NADH + H+ (R07618, EC 1.8.1.4). Catalysed by dihydrolipoyl dehydrogenase: lpd_1, lpd_2.

Glycolysis (Embden-Meyerhof pathway), glucose => pyruvate (module M00001, partly present)
(1) alpha-D-Glucose => alpha-D-Glucose 6-phosphate. Reaction R01786 or R02189 or R09085. No gene is listed for this step.
(2) alpha-D-Glucose 6-phosphate <=> D-Fructose 6-phosphate. Reaction R13199. No gene is listed for this step.
(3) D-Fructose 6-phosphate => D-Fructose 1,6-bisphosphate. ATP + D-Fructose 6-phosphate <=> ADP + D-Fructose 1,6-bisphosphate (R00756, EC 2.7.1.11). Catalysed by 6-phosphofructokinase 1: pfkA (CRYO30217_01128).
(4) D-Fructose 1,6-bisphosphate <=> Glycerone phosphate + D-Glyceraldehyde 3-phosphate. Reaction R01068 (fbaB), as in step 7 of module M00003.
(5) Glycerone phosphate <=> D-Glyceraldehyde 3-phosphate. Reaction R01015 (tpiA), as in step 6 of module M00003.
(6) D-Glyceraldehyde 3-phosphate <=> 3-Phospho-D-glyceroyl phosphate. Reaction R01061 (gap, gap2), as in step 5 of module M00003.
(7) 3-Phospho-D-glyceroyl phosphate <=> 3-Phospho-D-glycerate. Reaction R01512 (pgk), as in step 4 of module M00003.
(8) 3-Phospho-D-glycerate <=> 2-Phospho-D-glycerate. Reaction R01518 (gpmI), as in step 3 of module M00003.
(9) 2-Phospho-D-glycerate <=> Phosphoenolpyruvate. Reaction R00658 (eno), as in step 2 of module M00003.
(10) Phosphoenolpyruvate => Pyruvate. ATP + Pyruvate <=> ADP + Phosphoenolpyruvate (R00200, EC 2.7.1.40). Catalysed by pyruvate kinase: pyk (CRYO30217_00472).

Further reactions
Acetate => Acetyl-CoA. ATP + Acetate + CoA <=> AMP + Diphosphate + Acetyl-CoA (R00235, EC 6.2.1.1). Catalysed by acetyl-CoA synthetase: acsA (CRYO30217_03454).
Acetaldehyde <=> Acetate. Acetaldehyde + NAD+ + H2O <=> Acetate + NADH + H+ (R00710, EC 1.2.1.3). Catalysed by aldehyde dehydrogenase (NAD+): aldB (CRYO30217_00716), gucD (CRYO30217_00718), alkH (CRYO30217_02669).
D-Glucose 1-phosphate => alpha-D-Glucose. D-Glucose 1-phosphate + H2O <=> alpha-D-Glucose + Orthophosphate (R00947, EC 3.1.3.10). Catalysed by glucose-1-phosphatase: CRYO30217_03365.

Compounds on the reference map, across all species
Pyruvate; Acetyl-CoA; D-Glucose; Acetate; Oxaloacetate; Thiamin diphosphate; Phosphoenolpyruvate; Acetaldehyde; D-Fructose 6-phosphate; D-Glucose 1-phosphate; Glycerone phosphate; D-Glyceraldehyde 3-phosphate; (S)-Lactate; 3-Phospho-D-glycerate; beta-D-Glucose; 3-Phospho-D-glyceroyl phosphate; alpha-D-Glucose; D-Fructose 1,6-bisphosphate; Ethanol; 2-Phospho-D-glycerate; alpha-D-Glucose 6-phosphate; 2,3-Bisphospho-D-glycerate; beta-D-Glucose 6-phosphate; Salicin; 2-(alpha-Hydroxyethyl)thiamine diphosphate; Arbutin; Arbutin 6-phosphate; Salicin 6-phosphate; Enzyme N6-(lipoyl)lysine; Enzyme N6-(dihydrolipoyl)lysine; [Dihydrolipoyllysine-residue acetyltransferase] S-acetyldihydrolipoyllysine

Modules complete in this genome
Glycolysis, core module involving three-carbon compounds (M00002)
Gluconeogenesis, oxaloacetate => fructose-6P (M00003)
Pyruvate oxidation, pyruvate => acetyl-CoA (M00307)

Related pathways
Citrate cycle (TCA cycle); Pentose phosphate pathway; Pyruvate metabolism; Propanoate metabolism; Carbon fixation in photosynthetic organisms
